Pathway: Ubiquinone and other terpenoid-quinone biosynthesis - Mangrovivirga cuniculi
KEGG pathway fpf00130
Organism: Mangrovivirga cuniculi (Prokaryotes > Bacteria > Bacteroidota > Mangrovivirga)
Derived from the reference map by orthology, which does not show that the pathway is active here.
Class: Metabolism > Metabolism of cofactors and vitamins

Ubiquinone (UQ), also called coenzyme Q, and plastoquinone (PQ) are electron carriers in oxidative phosphorylation and photosynthesis, respectively. The quinoid nucleus of ubiquinone is derived from the shikimate pathway; 4-hydroxybenzoate is directly formed from chorismate in bacteria, while it can be formed from either chorismate or tyrosine in yeast. The following biosynthesis of terpenoid moiety involves reactions of prenylation, decarboxylation, and three hydroxylations alternating with three methylations. The order of these reactions are somewhat different between bacteria and yeast. Phylloquinone (vitamin K1), menaquinone (vitamin K2), and tocopherol (vitamin E) are fat-soluble vitamins. Phylloquinone is a compound present in all photosynthetic plants serving as a cofactor for photosystem I-mediated electron transport. Menaquinone is an obligatory component of the electron-transfer pathway in bacteria.

Menaquinone biosynthesis, chorismate (+ polyprenyl-PP) => menaquinol (module M00116, partly present)
1) Chorismate <=> Isochorismate (R01717, EC 5.4.4.2). Catalysed by isochorismate synthase: DCC35_14360.
2) Isochorismate => 2-Succinyl-5-enolpyruvyl-6-hydroxy-3-cyclohexene-1-carboxylate. Isochorismate + 2-Oxoglutarate <=> 2-Succinyl-5-enolpyruvyl-6-hydroxy-3-cyclohexene-1-carboxylate + CO2 (R08165, EC 2.2.1.9). Catalysed by 2-succinyl-5-enolpyruvyl-6-hydroxy-3-cyclohexene-1-carboxylate synthase: menD (DCC35_15120).
3) 2-Succinyl-5-enolpyruvyl-6-hydroxy-3-cyclohexene-1-carboxylate => (1R,6R)-6-Hydroxy-2-succinylcyclohexa-2,4-diene-1-carboxylate. Reaction R08166. No gene is listed for this step.
4) (1R,6R)-6-Hydroxy-2-succinylcyclohexa-2,4-diene-1-carboxylate => 2-Succinylbenzoate. 2-Succinylbenzoate + H2O <=> (1R,6R)-6-Hydroxy-2-succinylcyclohexa-2,4-diene-1-carboxylate (R04031, EC 4.2.1.113). Catalysed by o-succinylbenzoate synthase: DCC35_10080.
5) 2-Succinylbenzoate => 2-Succinylbenzoyl-CoA. ATP + 2-Succinylbenzoate + CoA <=> AMP + Diphosphate + 2-Succinylbenzoyl-CoA (R04030, EC 6.2.1.26). Catalysed by o-succinylbenzoate---CoA ligase: DCC35_15125.
6) 2-Succinylbenzoyl-CoA <=> 1,4-Dihydroxy-2-naphthoyl-CoA. 2-Succinylbenzoyl-CoA <=> 1,4-Dihydroxy-2-naphthoyl-CoA + H2O (R07263, EC 4.1.3.36). Catalysed by naphthoate synthase: DCC35_20420.
7) 1,4-Dihydroxy-2-naphthoyl-CoA => 1,4-Dihydroxy-2-naphthoate. 1,4-Dihydroxy-2-naphthoyl-CoA + H2O <=> 1,4-Dihydroxy-2-naphthoate + CoA (R07262, EC 3.1.2.28). Catalysed by 1,4-dihydroxy-2-naphthoyl-CoA hydrolase: DCC35_14355.
8) 1,4-Dihydroxy-2-naphthoate + all-trans-Polyprenyl diphosphate => Demethylmenaquinol. all-trans-Polyprenyl diphosphate + 1,4-Dihydroxy-2-naphthoate <=> Demethylmenaquinol + Diphosphate + CO2 (R10757, EC 2.5.1.74). Catalysed by 1,4-dihydroxy-2-naphthoate polyprenyltransferase: DCC35_08070.
9) Demethylmenaquinol => Menaquinol. Reaction R09736. No gene is listed for this step.
